GMP biosynthesis in Micromonospora carbonacea

Class: Purine metabolism. Proteins placed by automatic annotation (unreviewed entries).

Sub-pathway: GMP from XMP (L-Gln route)
Step 1 of 1: GMP synthase (glutamine-hydrolyzing) (EC 6.3.5.2). Genes: guaA (GA0070563_101566, A0A1C4UJX7)
  XMP + L-glutamine + ATP + H2O = GMP + L-glutamate + AMP + diphosphate + 2 H(+) [RHEA:11680]
